Organism: Populus trichocarpa
Source: PlantGSEA

Genes (2):
- Potri.005G226300
- Potri.002G036500

Gene set: KEGG_H/ACA_RIBONUCLEOPROTEIN_COMPLEX_SUBUNIT_3
H/ACA ribonucleoprotein complex subunit 3
